Organism: Posidoniimonas polymericola. Proteins placed by automatic annotation (unreviewed entries).

Member: phosphatidylglycerol--prolipoprotein diacylglyceryl transferase (EC 2.5.1.145). Genes: lgt_1 (Pla123a_02050, A0A5C5ZE03)
  L-cysteinyl-[prolipoprotein] + a 1,2-diacyl-sn-glycero-3-phospho-(1'-sn-glycerol) = an S-1,2-diacyl-sn-glyceryl-L-cysteinyl-[prolipoprotein] + sn-glycerol 1-phosphate + H(+) [RHEA:56712]

Pathway: lipoprotein biosynthesis (diacylglyceryl transfer) (protein modification) in Posidoniimonas polymericola.
